Organism: Oryza sativa ssp. indica
Source: MapMan bin assignment (PLAZA 5.0)

Genes assigned to this bin (1):
- OsR498G0409505900.01

MapMan bin: Redox homeostasis > ascorbate-based redox regulation > ascorbate metabolism > L-galactose biosynthesis pathway > phosphomannomutase (PMM)
Identifier: 10.5.6.1.2
Parent bin: Redox homeostasis > ascorbate-based redox regulation > ascorbate metabolism > L-galactose biosynthesis pathway
